7-cyano-7-deazaguanine biosynthesis in Geofilum rubicundum JCM 15548

Class: Purine metabolism. Proteins placed by automatic annotation (unreviewed entries).

Member: 6-carboxytetrahydropterin synthase (EC 4.1.2.50). Genes: JCM15548_13629 (A0A0E9M2C4)
  7,8-dihydroneopterin 3'-triphosphate + H2O = 6-carboxy-5,6,7,8-tetrahydropterin + triphosphate + acetaldehyde + 2 H(+) [RHEA:27966]
Member: 7-carboxy-7-deazaguanine synthase (EC 4.3.99.3). Genes: queE (JCM15548_13769, A0A0E9M2R6)
  6-carboxy-5,6,7,8-tetrahydropterin + H(+) = 7-carboxy-7-carbaguanine + NH4(+) [RHEA:27974]
Member: 7-cyano-7-deazaguanine synthase (EC 6.3.4.20). Genes: queC (JCM15548_13770, A0A0E9M213)
  7-carboxy-7-carbaguanine + NH4(+) + 2 ATP = 7-cyano-7-carbaguanine + 2 AMP + 2 diphosphate + 2 H(+) [RHEA:27982]
